Glycoside Hydrolase family GH5_31

CAZy family.
Mechanism: Retaining e
Clan: GH-A
3D Structure Status: ( β / α ) 8 barrel
Catalytic Nucleophile/Base: Glu (experimental)
Catalytic Proton Donor: Glu (experimental)
Note: Once known as cellulase family A; many members have been assigned to subfamilies as described by Aspeborg et al. (2012) BMC Evol Biol. 12(1):186 (PMID: 22992189).

Activities (name, then the residues and bonds around the reacting bond, then the reactant):
EC 3.2.1.-: glucomannan exo-b-1,3-mannosidase [bDManp 1,3 bDManp 1,4 bDManp H2O
Characterized enzymes:
β-1,3-mannanase / β-1,3-glucomannanase (Man5C), EC 3.2.1.- - Purpureocillium lilacinum ATCC 36010; GenBank BAD06516.1; UniProt Q76G11